Reactions with no subsystem in Saccharomyces cerevisiae S288C (part 10 of 16)
Subsystem of allMatrix (Yeast-Species-GEMs, otherchanges), a genome-scale metabolic model of Saccharomyces cerevisiae S288C. It holds 2494 reactions and 1948 genes.

reaction | equation | compartment | EC | gene rule | PMID
hexanoate (n-C6:0) transport, cytoplasm-peroxisome | hexanoate [cytoplasm] <=> hexanoate [peroxisome] | several | - | - | -
MNXR118551 | ATP + CoA + hexanoate => AMP + diphosphate + hexanoyl-CoA | cytoplasm | - | Geotrichum_candidum@Seq_2298 | -
octadecenoate (n-C18:1) transport | oleate [extracellular] <=> oleate [cytoplasm] | several | - | - | -
oleate [cytoplasm] SLIME rxn | oleate => 0.281459 fatty acid backbone + 0.282467 C18:1 chain | cytoplasm | - | - | -
octadecenoate (n-C18:1) transport, cytoplasm-peroxisome | oleate [cytoplasm] <=> oleate [peroxisome] | several | - | PXA2 [YKL188C] and PXA1 [YPL147W] | -
oleate transport, cytoplasm-ER membrane | oleate [cytoplasm] <=> oleate [endoplasmic reticulum membrane] | several | - | - | -
octadecenoate (n-C18:1) transport, cytoplasm-lipid particle | oleate [cytoplasm] <=> oleate [lipid particle] | several | - | - | -
oleate transport, cell envelope-cytoplasm | oleate [cell envelope] <=> oleate [cytoplasm] | several | - | - | -
oleate transport | oleate [cytoplasm] <=> oleate [mitochondrion] | several | - | - | -
malonyl-CoA transport, cytoplasm-ER membrane | malonyl-CoA [cytoplasm] <=> malonyl-CoA [endoplasmic reticulum membrane] | several | - | - | -
lauroyl-CoA transport, cytoplasm-ER membrane | lauroyl-CoA [cytoplasm] <=> lauroyl-CoA [endoplasmic reticulum membrane] | several | - | - | -
myristoyl-CoA transport, cytoplasm-ER membrane | myristoyl-CoA [cytoplasm] <=> myristoyl-CoA [endoplasmic reticulum membrane] | several | - | - | -
palmitoyl-CoA transport, cytoplasm-ER membrane | palmitoyl-CoA [cytoplasm] <=> palmitoyl-CoA [endoplasmic reticulum membrane] | several | - | - | -
palmitoleoyl-CoA transport, cytoplasm-ER membrane | palmitoleoyl-CoA(4-) [cytoplasm] <=> palmitoleoyl-CoA(4-) [endoplasmic reticulum membrane] | several | - | - | -
stearoyl-CoA transport, cytoplasm-ER membrane | stearoyl-CoA [cytoplasm] <=> stearoyl-CoA [endoplasmic reticulum membrane] | several | - | - | -
lysoPI acyltransferase (1-18:0, 2-16:1), ER membrane | stearoyl-CoA + sn-2-acyl-1-lysophosphatidylinositol (16:1) <=> CoA + 1-phosphatidyl-1D-myo-inositol (1-18:0, 2-16:1) | endoplasmic reticulum membrane | 2.3.-.- | CST26 [YBR042C] | -
1-phosphatidyl-1D-myo-inositol (1-18:0, 2-16:1) transport, cytoplasm-ER membrane | 1-phosphatidyl-1D-myo-inositol (1-18:0, 2-16:1) [cytoplasm] <=> 1-phosphatidyl-1D-myo-inositol (1-18:0, 2-16:1) [endoplasmic reticulum membrane] | several | - | - | -
1-phosphatidyl-1D-myo-inositol (1-18:0, 2-16:1) transport, ER membrane-Golgi membrane | 1-phosphatidyl-1D-myo-inositol (1-18:0, 2-16:1) [endoplasmic reticulum membrane] <=> 1-phosphatidyl-1D-myo-inositol (1-18:0, 2-16:1) [Golgi membrane] | several | - | - | -
IPC synthase (PI (1-18:0, 2-16:1) ceramide-1 (C24)) | ceramide-1 (C24) [Golgi] + 1-phosphatidyl-1D-myo-inositol (1-18:0, 2-16:1) [Golgi membrane] => inositol-P-ceramide A (C24) [Golgi] + diglyceride (1-18:0, 2-16:1) [Golgi membrane] | several | 2.-.-.- | KEI1 [YDR367W] and AUR1 [YKL004W] | -
inositol-P-ceramide A (C24) [Golgi] SLIME rxn | inositol-P-ceramide A (C24) [Golgi] => 0.894264 inositol-P-ceramide backbone [Golgi] + 0.284483 C18:0 chain [cytoplasm] + 0.368644 C24:0 chain [cytoplasm] | several | - | - | -
IPC transport | inositol-P-ceramide A (C24) [Golgi] <=> inositol-P-ceramide A (C24) [endoplasmic reticulum] | several | - | - | -
IPC synthase (PI (1-18:0, 2-16:1) ceramide-1 (C26)) | ceramide-1 (C26) [Golgi] + 1-phosphatidyl-1D-myo-inositol (1-18:0, 2-16:1) [Golgi membrane] => inositol-P-ceramide A (C26) [Golgi] + diglyceride (1-18:0, 2-16:1) [Golgi membrane] | several | 2.-.-.- | KEI1 [YDR367W] and AUR1 [YKL004W] | -
inositol-P-ceramide A (C26) [Golgi] SLIME rxn | inositol-P-ceramide A (C26) [Golgi] => 0.922318 inositol-P-ceramide backbone [Golgi] + 0.284483 C18:0 chain [cytoplasm] + 0.396698 C26:0 chain [cytoplasm] | several | - | - | -
IPC transport | inositol-P-ceramide A (C26) [Golgi] <=> inositol-P-ceramide A (C26) [endoplasmic reticulum] | several | - | - | -
IPC synthase (PI (1-18:0, 2-16:1) ceramide-2 (C24)) | ceramide-2 (C24) [Golgi] + 1-phosphatidyl-1D-myo-inositol (1-18:0, 2-16:1) [Golgi membrane] => inositol-P-ceramide B (C24) [Golgi] + diglyceride (1-18:0, 2-16:1) [Golgi membrane] | several | 2.-.-.- | KEI1 [YDR367W] and AUR1 [YKL004W] | -
inositol-P-ceramide B (C24) [Golgi] SLIME rxn | inositol-P-ceramide B (C24) [Golgi] => 0.910264 inositol-P-ceramide backbone [Golgi] + 0.284483 C18:0 chain [cytoplasm] + 0.368644 C24:0 chain [cytoplasm] | several | - | - | -
IPC transport | inositol-P-ceramide B (C24) [Golgi] <=> inositol-P-ceramide B (C24) [endoplasmic reticulum] | several | - | - | -
IPC synthase (PI (1-18:0, 2-16:1) ceramide-2 (C26)) | ceramide-2 (C26) [Golgi] + 1-phosphatidyl-1D-myo-inositol (1-18:0, 2-16:1) [Golgi membrane] => inositol-P-ceramide B (C26) [Golgi] + diglyceride (1-18:0, 2-16:1) [Golgi membrane] | several | 2.-.-.- | KEI1 [YDR367W] and AUR1 [YKL004W] | -
inositol-P-ceramide B (C26) [Golgi] SLIME rxn | inositol-P-ceramide B (C26) [Golgi] => 0.938317 inositol-P-ceramide backbone [Golgi] + 0.284483 C18:0 chain [cytoplasm] + 0.396698 C26:0 chain [cytoplasm] | several | - | - | -
IPC transport | inositol-P-ceramide B (C26) [Golgi] <=> inositol-P-ceramide B (C26) [endoplasmic reticulum] | several | - | - | -
IPC synthase (PI (1-18:0, 2-16:1) ceramide-4 (C24)) | ceramide-4 (C24) [Golgi] + 1-phosphatidyl-1D-myo-inositol (1-18:0, 2-16:1) [Golgi membrane] => inositol-P-ceramide D (C24) [Golgi] + diglyceride (1-18:0, 2-16:1) [Golgi membrane] | several | 2.-.-.- | KEI1 [YDR367W] and AUR1 [YKL004W] | -
inositol-P-ceramide D (C24) [Golgi] SLIME rxn | inositol-P-ceramide D (C24) [Golgi] => 0.942262 inositol-P-ceramide backbone [Golgi] + 0.284483 C18:0 chain [cytoplasm] + 0.368644 C24:0 chain [cytoplasm] | several | - | - | -
IPC transport | inositol-P-ceramide D (C24) [Golgi] <=> inositol-P-ceramide D (C24) [endoplasmic reticulum] | several | - | - | -
IPC synthase (PI (1-18:0, 2-16:1) ceramide-4 (C26)) | ceramide-4 (C26) [Golgi] + 1-phosphatidyl-1D-myo-inositol (1-18:0, 2-16:1) [Golgi membrane] => inositol-P-ceramide D (C26) [Golgi] + diglyceride (1-18:0, 2-16:1) [Golgi membrane] | several | 2.-.-.- | KEI1 [YDR367W] and AUR1 [YKL004W] | -
inositol-P-ceramide D (C26) [Golgi] SLIME rxn | inositol-P-ceramide D (C26) [Golgi] => 0.970316 inositol-P-ceramide backbone [Golgi] + 0.284483 C18:0 chain [cytoplasm] + 0.396698 C26:0 chain [cytoplasm] | several | - | - | -
IPC transport | inositol-P-ceramide D (C26) [Golgi] <=> inositol-P-ceramide D (C26) [endoplasmic reticulum] | several | - | - | -
1-phosphatidyl-1D-myo-inositol (1-18:0, 2-16:1) transport, ER membrane-vacuolar membrane | 1-phosphatidyl-1D-myo-inositol (1-18:0, 2-16:1) [endoplasmic reticulum membrane] <=> 1-phosphatidyl-1D-myo-inositol (1-18:0, 2-16:1) [vacuolar membrane] | several | - | - | -
1-phosphatidyl-1D-myo-inositol (1-18:0, 2-16:1) transport, ER membrane-cell envelope | 1-phosphatidyl-1D-myo-inositol (1-18:0, 2-16:1) [endoplasmic reticulum membrane] <=> 1-phosphatidyl-1D-myo-inositol (1-18:0, 2-16:1) [cell envelope] | several | - | - | -
1-phosphatidyl-1D-myo-inositol (1-18:0, 2-16:1) transport, ER membrane-nucleus | 1-phosphatidyl-1D-myo-inositol (1-18:0, 2-16:1) [endoplasmic reticulum membrane] <=> 1-phosphatidyl-1D-myo-inositol (1-18:0, 2-16:1) [nucleus] | several | - | - | -
lysoPI acyltransferase (1-18:0, 2-18:1), ER membrane | stearoyl-CoA + sn-2-acyl-1-lysophosphatidylinositol (18:1) <=> CoA + 1-phosphatidyl-1D-myo-inositol (1-18:0, 2-18:1) | endoplasmic reticulum membrane | 2.3.-.- | CST26 [YBR042C] | -
1-phosphatidyl-1D-myo-inositol (1-18:0, 2-18:1) transport, cytoplasm-ER membrane | 1-phosphatidyl-1D-myo-inositol (1-18:0, 2-18:1) [cytoplasm] <=> 1-phosphatidyl-1D-myo-inositol (1-18:0, 2-18:1) [endoplasmic reticulum membrane] | several | - | - | -
1-phosphatidyl-1D-myo-inositol (1-18:0, 2-18:1) transport, ER membrane-Golgi membrane | 1-phosphatidyl-1D-myo-inositol (1-18:0, 2-18:1) [endoplasmic reticulum membrane] <=> 1-phosphatidyl-1D-myo-inositol (1-18:0, 2-18:1) [Golgi membrane] | several | - | - | -
IPC synthase (PI (1-18:0, 2-18:1) ceramide-1 (C24)) | ceramide-1 (C24) [Golgi] + 1-phosphatidyl-1D-myo-inositol (1-18:0, 2-18:1) [Golgi membrane] => inositol-P-ceramide A (C24) [Golgi] + diglyceride (1-18:0, 2-18:1) [Golgi membrane] | several | 2.-.-.- | KEI1 [YDR367W] and AUR1 [YKL004W] | -
IPC synthase (PI (1-18:0, 2-18:1) ceramide-1 (C26)) | ceramide-1 (C26) [Golgi] + 1-phosphatidyl-1D-myo-inositol (1-18:0, 2-18:1) [Golgi membrane] => inositol-P-ceramide A (C26) [Golgi] + diglyceride (1-18:0, 2-18:1) [Golgi membrane] | several | 2.-.-.- | KEI1 [YDR367W] and AUR1 [YKL004W] | -
IPC synthase (PI (1-18:0, 2-18:1) ceramide-2 (C24)) | ceramide-2 (C24) [Golgi] + 1-phosphatidyl-1D-myo-inositol (1-18:0, 2-18:1) [Golgi membrane] => inositol-P-ceramide B (C24) [Golgi] + diglyceride (1-18:0, 2-18:1) [Golgi membrane] | several | 2.-.-.- | KEI1 [YDR367W] and AUR1 [YKL004W] | -
IPC synthase (PI (1-18:0, 2-18:1) ceramide-2 (C26)) | ceramide-2 (C26) [Golgi] + 1-phosphatidyl-1D-myo-inositol (1-18:0, 2-18:1) [Golgi membrane] => inositol-P-ceramide B (C26) [Golgi] + diglyceride (1-18:0, 2-18:1) [Golgi membrane] | several | 2.-.-.- | KEI1 [YDR367W] and AUR1 [YKL004W] | -
IPC synthase (PI (1-18:0, 2-18:1) ceramide-4 (C24)) | ceramide-4 (C24) [Golgi] + 1-phosphatidyl-1D-myo-inositol (1-18:0, 2-18:1) [Golgi membrane] => inositol-P-ceramide D (C24) [Golgi] + diglyceride (1-18:0, 2-18:1) [Golgi membrane] | several | 2.-.-.- | KEI1 [YDR367W] and AUR1 [YKL004W] | -
IPC synthase (PI (1-18:0, 2-18:1) ceramide-4 (C26)) | ceramide-4 (C26) [Golgi] + 1-phosphatidyl-1D-myo-inositol (1-18:0, 2-18:1) [Golgi membrane] => inositol-P-ceramide D (C26) [Golgi] + diglyceride (1-18:0, 2-18:1) [Golgi membrane] | several | 2.-.-.- | KEI1 [YDR367W] and AUR1 [YKL004W] | -
1-phosphatidyl-1D-myo-inositol (1-18:0, 2-18:1) transport, ER membrane-vacuolar membrane | 1-phosphatidyl-1D-myo-inositol (1-18:0, 2-18:1) [endoplasmic reticulum membrane] <=> 1-phosphatidyl-1D-myo-inositol (1-18:0, 2-18:1) [vacuolar membrane] | several | - | - | -
1-phosphatidyl-1D-myo-inositol (1-18:0, 2-18:1) transport, ER membrane-cell envelope | 1-phosphatidyl-1D-myo-inositol (1-18:0, 2-18:1) [endoplasmic reticulum membrane] <=> 1-phosphatidyl-1D-myo-inositol (1-18:0, 2-18:1) [cell envelope] | several | - | - | -
1-phosphatidyl-1D-myo-inositol (1-18:0, 2-18:1) transport, ER membrane-nucleus | 1-phosphatidyl-1D-myo-inositol (1-18:0, 2-18:1) [endoplasmic reticulum membrane] <=> 1-phosphatidyl-1D-myo-inositol (1-18:0, 2-18:1) [nucleus] | several | - | - | -
oleoyl-CoA transport, cytoplasm-ER membrane | oleoyl-CoA [cytoplasm] <=> oleoyl-CoA [endoplasmic reticulum membrane] | several | - | - | -
H+ transport, cytoplasm-ER membrane | H+ [cytoplasm] <=> H+ [endoplasmic reticulum membrane] | several | - | - | -
H2O transport, cytoplasm-ER membrane | H2O [cytoplasm] <=> H2O [endoplasmic reticulum membrane] | several | - | AQY2 [YLL052C] or AQY1 [YPR192W] | -
CO2 transport, cytoplasm-ER membrane | CO2 [cytoplasm] <=> CO2 [endoplasmic reticulum membrane] | several | - | - | -
coenzyme A transport, cytoplasm-ER membrane | CoA [cytoplasm] <=> CoA [endoplasmic reticulum membrane] | several | - | - | -
NADPH transport, cytoplasm-ER membrane | NADPH [cytoplasm] <=> NADPH [endoplasmic reticulum membrane] | several | - | - | -
O2 transport, cytoplasm-ER membrane | oxygen [cytoplasm] <=> oxygen [endoplasmic reticulum membrane] | several | - | - | -
NADH transport, cytoplasm-ER membrane | NADH [cytoplasm] <=> NADH [endoplasmic reticulum membrane] | several | - | - | -
NAD transport, cytoplasm-ER membrane | NAD [cytoplasm] <=> NAD [endoplasmic reticulum membrane] | several | - | - | -
glycerol 3-phosphate transport, cytoplasm-ER membrane | glycerol 3-phosphate [cytoplasm] <=> glycerol 3-phosphate [endoplasmic reticulum membrane] | several | - | - | -
diphosphate transport, cytoplasm-ER membrane | diphosphate [cytoplasm] <=> diphosphate [endoplasmic reticulum membrane] | several | - | - | -
phosphate transport, cytoplasm-ER membrane | phosphate [cytoplasm] <=> phosphate [endoplasmic reticulum membrane] | several | - | - | -
CTP transport, cytoplasm-ER membrane | CTP [cytoplasm] <=> CTP [endoplasmic reticulum membrane] | several | - | - | -
CMP transport, cytoplasm-ER membrane | CMP [cytoplasm] <=> CMP [endoplasmic reticulum membrane] | several | - | - | -
CDP-ethanolamine transport, cytoplasm-ER membrane | CDP-ethanolamine [cytoplasm] <=> CDP-ethanolamine [endoplasmic reticulum membrane] | several | - | - | -
CDP-choline transport, cytoplasm-ER membrane | CDP-choline [cytoplasm] <=> CDP-choline [endoplasmic reticulum membrane] | several | - | - | -
ATP transport, cytoplasm-ER membrane | ATP [cytoplasm] <=> ATP [endoplasmic reticulum membrane] | several | - | - | -
AMP transport, cytoplasm-ER membrane | AMP [cytoplasm] <=> AMP [endoplasmic reticulum membrane] | several | - | - | -
1-phosphatidyl-1D-myo-inositol (1-16:0, 2-16:1) transport, cytoplasm-ER membrane | 1-phosphatidyl-1D-myo-inositol (1-16:0, 2-16:1) [cytoplasm] <=> 1-phosphatidyl-1D-myo-inositol (1-16:0, 2-16:1) [endoplasmic reticulum membrane] | several | - | - | -
1-phosphatidyl-1D-myo-inositol (1-16:0, 2-16:1) transport, ER membrane-Golgi membrane | 1-phosphatidyl-1D-myo-inositol (1-16:0, 2-16:1) [endoplasmic reticulum membrane] <=> 1-phosphatidyl-1D-myo-inositol (1-16:0, 2-16:1) [Golgi membrane] | several | - | - | -
IPC synthase (PI (1-16:0, 2-16:1) ceramide-1 (C24)) | ceramide-1 (C24) [Golgi] + 1-phosphatidyl-1D-myo-inositol (1-16:0, 2-16:1) [Golgi membrane] => inositol-P-ceramide A (C24) [Golgi] + diglyceride (1-16:0, 2-16:1) [Golgi membrane] | several | 2.-.-.- | KEI1 [YDR367W] and AUR1 [YKL004W] | -
IPC synthase (PI (1-16:0, 2-16:1) ceramide-1 (C26)) | ceramide-1 (C26) [Golgi] + 1-phosphatidyl-1D-myo-inositol (1-16:0, 2-16:1) [Golgi membrane] => inositol-P-ceramide A (C26) [Golgi] + diglyceride (1-16:0, 2-16:1) [Golgi membrane] | several | 2.-.-.- | KEI1 [YDR367W] and AUR1 [YKL004W] | -
IPC synthase (PI (1-16:0, 2-16:1) ceramide-2 (C24)) | ceramide-2 (C24) [Golgi] + 1-phosphatidyl-1D-myo-inositol (1-16:0, 2-16:1) [Golgi membrane] => inositol-P-ceramide B (C24) [Golgi] + diglyceride (1-16:0, 2-16:1) [Golgi membrane] | several | 2.-.-.- | KEI1 [YDR367W] and AUR1 [YKL004W] | -
IPC synthase (PI (1-16:0, 2-16:1) ceramide-2 (C26)) | ceramide-2 (C26) [Golgi] + 1-phosphatidyl-1D-myo-inositol (1-16:0, 2-16:1) [Golgi membrane] => inositol-P-ceramide B (C26) [Golgi] + diglyceride (1-16:0, 2-16:1) [Golgi membrane] | several | 2.-.-.- | KEI1 [YDR367W] and AUR1 [YKL004W] | -
IPC synthase (PI (1-16:0, 2-16:1) ceramide-4 (C24)) | ceramide-4 (C24) [Golgi] + 1-phosphatidyl-1D-myo-inositol (1-16:0, 2-16:1) [Golgi membrane] => inositol-P-ceramide D (C24) [Golgi] + diglyceride (1-16:0, 2-16:1) [Golgi membrane] | several | 2.-.-.- | KEI1 [YDR367W] and AUR1 [YKL004W] | -
IPC synthase (PI (1-16:0, 2-16:1) ceramide-4 (C26)) | ceramide-4 (C26) [Golgi] + 1-phosphatidyl-1D-myo-inositol (1-16:0, 2-16:1) [Golgi membrane] => inositol-P-ceramide D (C26) [Golgi] + diglyceride (1-16:0, 2-16:1) [Golgi membrane] | several | 2.-.-.- | KEI1 [YDR367W] and AUR1 [YKL004W] | -
1-phosphatidyl-1D-myo-inositol (1-16:0, 2-16:1) transport, ER membrane-vacuolar membrane | 1-phosphatidyl-1D-myo-inositol (1-16:0, 2-16:1) [endoplasmic reticulum membrane] <=> 1-phosphatidyl-1D-myo-inositol (1-16:0, 2-16:1) [vacuolar membrane] | several | - | - | -
1-phosphatidyl-1D-myo-inositol (1-16:0, 2-16:1) transport, ER membrane-cell envelope | 1-phosphatidyl-1D-myo-inositol (1-16:0, 2-16:1) [endoplasmic reticulum membrane] <=> 1-phosphatidyl-1D-myo-inositol (1-16:0, 2-16:1) [cell envelope] | several | - | - | -
1-phosphatidyl-1D-myo-inositol (1-16:0, 2-16:1) transport, ER membrane-nucleus | 1-phosphatidyl-1D-myo-inositol (1-16:0, 2-16:1) [endoplasmic reticulum membrane] <=> 1-phosphatidyl-1D-myo-inositol (1-16:0, 2-16:1) [nucleus] | several | - | - | -
1-phosphatidyl-1D-myo-inositol (1-16:1, 2-16:1) transport, cytoplasm-ER membrane | 1-phosphatidyl-1D-myo-inositol (1-16:1, 2-16:1) [cytoplasm] <=> 1-phosphatidyl-1D-myo-inositol (1-16:1, 2-16:1) [endoplasmic reticulum membrane] | several | - | - | -
1-phosphatidyl-1D-myo-inositol (1-16:1, 2-16:1) transport, ER membrane-Golgi membrane | 1-phosphatidyl-1D-myo-inositol (1-16:1, 2-16:1) [endoplasmic reticulum membrane] <=> 1-phosphatidyl-1D-myo-inositol (1-16:1, 2-16:1) [Golgi membrane] | several | - | - | -
IPC synthase (PI (1-16:1, 2-16:1) ceramide-1 (C24)) | ceramide-1 (C24) [Golgi] + 1-phosphatidyl-1D-myo-inositol (1-16:1, 2-16:1) [Golgi membrane] => inositol-P-ceramide A (C24) [Golgi] + diglyceride (1-16:1, 2-16:1) [Golgi membrane] | several | 2.-.-.- | KEI1 [YDR367W] and AUR1 [YKL004W] | -
IPC synthase (PI (1-16:1, 2-16:1) ceramide-1 (C26)) | ceramide-1 (C26) [Golgi] + 1-phosphatidyl-1D-myo-inositol (1-16:1, 2-16:1) [Golgi membrane] => inositol-P-ceramide A (C26) [Golgi] + diglyceride (1-16:1, 2-16:1) [Golgi membrane] | several | 2.-.-.- | KEI1 [YDR367W] and AUR1 [YKL004W] | -
IPC synthase (PI (1-16:1, 2-16:1) ceramide-2 (C24)) | ceramide-2 (C24) [Golgi] + 1-phosphatidyl-1D-myo-inositol (1-16:1, 2-16:1) [Golgi membrane] => inositol-P-ceramide B (C24) [Golgi] + diglyceride (1-16:1, 2-16:1) [Golgi membrane] | several | 2.-.-.- | KEI1 [YDR367W] and AUR1 [YKL004W] | -
IPC synthase (PI (1-16:1, 2-16:1) ceramide-2 (C26)) | ceramide-2 (C26) [Golgi] + 1-phosphatidyl-1D-myo-inositol (1-16:1, 2-16:1) [Golgi membrane] => inositol-P-ceramide B (C26) [Golgi] + diglyceride (1-16:1, 2-16:1) [Golgi membrane] | several | 2.-.-.- | KEI1 [YDR367W] and AUR1 [YKL004W] | -
IPC synthase (PI (1-16:1, 2-16:1) ceramide-4 (C24)) | ceramide-4 (C24) [Golgi] + 1-phosphatidyl-1D-myo-inositol (1-16:1, 2-16:1) [Golgi membrane] => inositol-P-ceramide D (C24) [Golgi] + diglyceride (1-16:1, 2-16:1) [Golgi membrane] | several | 2.-.-.- | KEI1 [YDR367W] and AUR1 [YKL004W] | -
IPC synthase (PI (1-16:1, 2-16:1) ceramide-4 (C26)) | ceramide-4 (C26) [Golgi] + 1-phosphatidyl-1D-myo-inositol (1-16:1, 2-16:1) [Golgi membrane] => inositol-P-ceramide D (C26) [Golgi] + diglyceride (1-16:1, 2-16:1) [Golgi membrane] | several | 2.-.-.- | KEI1 [YDR367W] and AUR1 [YKL004W] | -
1-phosphatidyl-1D-myo-inositol (1-16:1, 2-16:1) transport, ER membrane-vacuolar membrane | 1-phosphatidyl-1D-myo-inositol (1-16:1, 2-16:1) [endoplasmic reticulum membrane] <=> 1-phosphatidyl-1D-myo-inositol (1-16:1, 2-16:1) [vacuolar membrane] | several | - | - | -
1-phosphatidyl-1D-myo-inositol (1-16:1, 2-16:1) transport, ER membrane-cell envelope | 1-phosphatidyl-1D-myo-inositol (1-16:1, 2-16:1) [endoplasmic reticulum membrane] <=> 1-phosphatidyl-1D-myo-inositol (1-16:1, 2-16:1) [cell envelope] | several | - | - | -
1-phosphatidyl-1D-myo-inositol (1-16:1, 2-16:1) transport, ER membrane-nucleus | 1-phosphatidyl-1D-myo-inositol (1-16:1, 2-16:1) [endoplasmic reticulum membrane] <=> 1-phosphatidyl-1D-myo-inositol (1-16:1, 2-16:1) [nucleus] | several | - | - | -
1-phosphatidyl-1D-myo-inositol (1-18:1, 2-16:1) transport, cytoplasm-ER membrane | 1-phosphatidyl-1D-myo-inositol (1-18:1, 2-16:1) [cytoplasm] <=> 1-phosphatidyl-1D-myo-inositol (1-18:1, 2-16:1) [endoplasmic reticulum membrane] | several | - | - | -
1-phosphatidyl-1D-myo-inositol (1-18:1, 2-16:1) transport, ER membrane-Golgi membrane | 1-phosphatidyl-1D-myo-inositol (1-18:1, 2-16:1) [endoplasmic reticulum membrane] <=> 1-phosphatidyl-1D-myo-inositol (1-18:1, 2-16:1) [Golgi membrane] | several | - | - | -
IPC synthase (PI (1-18:1, 2-16:1) ceramide-1 (C24)) | ceramide-1 (C24) [Golgi] + 1-phosphatidyl-1D-myo-inositol (1-18:1, 2-16:1) [Golgi membrane] => inositol-P-ceramide A (C24) [Golgi] + diglyceride (1-18:1, 2-16:1) [Golgi membrane] | several | 2.-.-.- | KEI1 [YDR367W] and AUR1 [YKL004W] | -
IPC synthase (PI (1-18:1, 2-16:1) ceramide-1 (C26)) | ceramide-1 (C26) [Golgi] + 1-phosphatidyl-1D-myo-inositol (1-18:1, 2-16:1) [Golgi membrane] => inositol-P-ceramide A (C26) [Golgi] + diglyceride (1-18:1, 2-16:1) [Golgi membrane] | several | 2.-.-.- | KEI1 [YDR367W] and AUR1 [YKL004W] | -
IPC synthase (PI (1-18:1, 2-16:1) ceramide-2 (C24)) | ceramide-2 (C24) [Golgi] + 1-phosphatidyl-1D-myo-inositol (1-18:1, 2-16:1) [Golgi membrane] => inositol-P-ceramide B (C24) [Golgi] + diglyceride (1-18:1, 2-16:1) [Golgi membrane] | several | 2.-.-.- | KEI1 [YDR367W] and AUR1 [YKL004W] | -
IPC synthase (PI (1-18:1, 2-16:1) ceramide-2 (C26)) | ceramide-2 (C26) [Golgi] + 1-phosphatidyl-1D-myo-inositol (1-18:1, 2-16:1) [Golgi membrane] => inositol-P-ceramide B (C26) [Golgi] + diglyceride (1-18:1, 2-16:1) [Golgi membrane] | several | 2.-.-.- | KEI1 [YDR367W] and AUR1 [YKL004W] | -
IPC synthase (PI (1-18:1, 2-16:1) ceramide-4 (C24)) | ceramide-4 (C24) [Golgi] + 1-phosphatidyl-1D-myo-inositol (1-18:1, 2-16:1) [Golgi membrane] => inositol-P-ceramide D (C24) [Golgi] + diglyceride (1-18:1, 2-16:1) [Golgi membrane] | several | 2.-.-.- | KEI1 [YDR367W] and AUR1 [YKL004W] | -
IPC synthase (PI (1-18:1, 2-16:1) ceramide-4 (C26)) | ceramide-4 (C26) [Golgi] + 1-phosphatidyl-1D-myo-inositol (1-18:1, 2-16:1) [Golgi membrane] => inositol-P-ceramide D (C26) [Golgi] + diglyceride (1-18:1, 2-16:1) [Golgi membrane] | several | 2.-.-.- | KEI1 [YDR367W] and AUR1 [YKL004W] | -
1-phosphatidyl-1D-myo-inositol (1-18:1, 2-16:1) transport, ER membrane-vacuolar membrane | 1-phosphatidyl-1D-myo-inositol (1-18:1, 2-16:1) [endoplasmic reticulum membrane] <=> 1-phosphatidyl-1D-myo-inositol (1-18:1, 2-16:1) [vacuolar membrane] | several | - | - | -
1-phosphatidyl-1D-myo-inositol (1-18:1, 2-16:1) transport, ER membrane-cell envelope | 1-phosphatidyl-1D-myo-inositol (1-18:1, 2-16:1) [endoplasmic reticulum membrane] <=> 1-phosphatidyl-1D-myo-inositol (1-18:1, 2-16:1) [cell envelope] | several | - | - | -
1-phosphatidyl-1D-myo-inositol (1-18:1, 2-16:1) transport, ER membrane-nucleus | 1-phosphatidyl-1D-myo-inositol (1-18:1, 2-16:1) [endoplasmic reticulum membrane] <=> 1-phosphatidyl-1D-myo-inositol (1-18:1, 2-16:1) [nucleus] | several | - | - | -
1-phosphatidyl-1D-myo-inositol (1-16:0, 2-18:1) transport, cytoplasm-ER membrane | 1-phosphatidyl-1D-myo-inositol (1-16:0, 2-18:1) [cytoplasm] <=> 1-phosphatidyl-1D-myo-inositol (1-16:0, 2-18:1) [endoplasmic reticulum membrane] | several | - | - | -
1-phosphatidyl-1D-myo-inositol (1-16:0, 2-18:1) transport, ER membrane-Golgi membrane | 1-phosphatidyl-1D-myo-inositol (1-16:0, 2-18:1) [endoplasmic reticulum membrane] <=> 1-phosphatidyl-1D-myo-inositol (1-16:0, 2-18:1) [Golgi membrane] | several | - | - | -
IPC synthase (PI (1-16:0, 2-18:1) ceramide-1 (C24)) | ceramide-1 (C24) [Golgi] + 1-phosphatidyl-1D-myo-inositol (1-16:0, 2-18:1) [Golgi membrane] => inositol-P-ceramide A (C24) [Golgi] + diglyceride (1-16:0, 2-18:1) [Golgi membrane] | several | 2.-.-.- | KEI1 [YDR367W] and AUR1 [YKL004W] | -
IPC synthase (PI (1-16:0, 2-18:1) ceramide-1 (C26)) | ceramide-1 (C26) [Golgi] + 1-phosphatidyl-1D-myo-inositol (1-16:0, 2-18:1) [Golgi membrane] => inositol-P-ceramide A (C26) [Golgi] + diglyceride (1-16:0, 2-18:1) [Golgi membrane] | several | 2.-.-.- | KEI1 [YDR367W] and AUR1 [YKL004W] | -
IPC synthase (PI (1-16:0, 2-18:1) ceramide-2 (C24)) | ceramide-2 (C24) [Golgi] + 1-phosphatidyl-1D-myo-inositol (1-16:0, 2-18:1) [Golgi membrane] => inositol-P-ceramide B (C24) [Golgi] + diglyceride (1-16:0, 2-18:1) [Golgi membrane] | several | 2.-.-.- | KEI1 [YDR367W] and AUR1 [YKL004W] | -
IPC synthase (PI (1-16:0, 2-18:1) ceramide-2 (C26)) | ceramide-2 (C26) [Golgi] + 1-phosphatidyl-1D-myo-inositol (1-16:0, 2-18:1) [Golgi membrane] => inositol-P-ceramide B (C26) [Golgi] + diglyceride (1-16:0, 2-18:1) [Golgi membrane] | several | 2.-.-.- | KEI1 [YDR367W] and AUR1 [YKL004W] | -
IPC synthase (PI (1-16:0, 2-18:1) ceramide-4 (C24)) | ceramide-4 (C24) [Golgi] + 1-phosphatidyl-1D-myo-inositol (1-16:0, 2-18:1) [Golgi membrane] => inositol-P-ceramide D (C24) [Golgi] + diglyceride (1-16:0, 2-18:1) [Golgi membrane] | several | 2.-.-.- | KEI1 [YDR367W] and AUR1 [YKL004W] | -
IPC synthase (PI (1-16:0, 2-18:1) ceramide-4 (C26)) | ceramide-4 (C26) [Golgi] + 1-phosphatidyl-1D-myo-inositol (1-16:0, 2-18:1) [Golgi membrane] => inositol-P-ceramide D (C26) [Golgi] + diglyceride (1-16:0, 2-18:1) [Golgi membrane] | several | 2.-.-.- | KEI1 [YDR367W] and AUR1 [YKL004W] | -
1-phosphatidyl-1D-myo-inositol (1-16:0, 2-18:1) transport, ER membrane-vacuolar membrane | 1-phosphatidyl-1D-myo-inositol (1-16:0, 2-18:1) [endoplasmic reticulum membrane] <=> 1-phosphatidyl-1D-myo-inositol (1-16:0, 2-18:1) [vacuolar membrane] | several | - | - | -
1-phosphatidyl-1D-myo-inositol (1-16:0, 2-18:1) transport, ER membrane-cell envelope | 1-phosphatidyl-1D-myo-inositol (1-16:0, 2-18:1) [endoplasmic reticulum membrane] <=> 1-phosphatidyl-1D-myo-inositol (1-16:0, 2-18:1) [cell envelope] | several | - | - | -
1-phosphatidyl-1D-myo-inositol (1-16:0, 2-18:1) transport, ER membrane-nucleus | 1-phosphatidyl-1D-myo-inositol (1-16:0, 2-18:1) [endoplasmic reticulum membrane] <=> 1-phosphatidyl-1D-myo-inositol (1-16:0, 2-18:1) [nucleus] | several | - | - | -
1-phosphatidyl-1D-myo-inositol (1-16:1, 2-18:1) transport, cytoplasm-ER membrane | 1-phosphatidyl-1D-myo-inositol (1-16:1, 2-18:1) [cytoplasm] <=> 1-phosphatidyl-1D-myo-inositol (1-16:1, 2-18:1) [endoplasmic reticulum membrane] | several | - | - | -
1-phosphatidyl-1D-myo-inositol (1-16:1, 2-18:1) transport, ER membrane-Golgi membrane | 1-phosphatidyl-1D-myo-inositol (1-16:1, 2-18:1) [endoplasmic reticulum membrane] <=> 1-phosphatidyl-1D-myo-inositol (1-16:1, 2-18:1) [Golgi membrane] | several | - | - | -
IPC synthase (PI (1-16:1, 2-18:1) ceramide-1 (C24)) | ceramide-1 (C24) [Golgi] + 1-phosphatidyl-1D-myo-inositol (1-16:1, 2-18:1) [Golgi membrane] => inositol-P-ceramide A (C24) [Golgi] + diglyceride (1-16:1, 2-18:1) [Golgi membrane] | several | 2.-.-.- | KEI1 [YDR367W] and AUR1 [YKL004W] | -
IPC synthase (PI (1-16:1, 2-18:1) ceramide-1 (C26)) | ceramide-1 (C26) [Golgi] + 1-phosphatidyl-1D-myo-inositol (1-16:1, 2-18:1) [Golgi membrane] => inositol-P-ceramide A (C26) [Golgi] + diglyceride (1-16:1, 2-18:1) [Golgi membrane] | several | 2.-.-.- | KEI1 [YDR367W] and AUR1 [YKL004W] | -
IPC synthase (PI (1-16:1, 2-18:1) ceramide-2 (C24)) | ceramide-2 (C24) [Golgi] + 1-phosphatidyl-1D-myo-inositol (1-16:1, 2-18:1) [Golgi membrane] => inositol-P-ceramide B (C24) [Golgi] + diglyceride (1-16:1, 2-18:1) [Golgi membrane] | several | 2.-.-.- | KEI1 [YDR367W] and AUR1 [YKL004W] | -
IPC synthase (PI (1-16:1, 2-18:1) ceramide-2 (C26)) | ceramide-2 (C26) [Golgi] + 1-phosphatidyl-1D-myo-inositol (1-16:1, 2-18:1) [Golgi membrane] => inositol-P-ceramide B (C26) [Golgi] + diglyceride (1-16:1, 2-18:1) [Golgi membrane] | several | 2.-.-.- | KEI1 [YDR367W] and AUR1 [YKL004W] | -
IPC synthase (PI (1-16:1, 2-18:1) ceramide-4 (C24)) | ceramide-4 (C24) [Golgi] + 1-phosphatidyl-1D-myo-inositol (1-16:1, 2-18:1) [Golgi membrane] => inositol-P-ceramide D (C24) [Golgi] + diglyceride (1-16:1, 2-18:1) [Golgi membrane] | several | 2.-.-.- | KEI1 [YDR367W] and AUR1 [YKL004W] | -
IPC synthase (PI (1-16:1, 2-18:1) ceramide-4 (C26)) | ceramide-4 (C26) [Golgi] + 1-phosphatidyl-1D-myo-inositol (1-16:1, 2-18:1) [Golgi membrane] => inositol-P-ceramide D (C26) [Golgi] + diglyceride (1-16:1, 2-18:1) [Golgi membrane] | several | 2.-.-.- | KEI1 [YDR367W] and AUR1 [YKL004W] | -
1-phosphatidyl-1D-myo-inositol (1-16:1, 2-18:1) transport, ER membrane-vacuolar membrane | 1-phosphatidyl-1D-myo-inositol (1-16:1, 2-18:1) [endoplasmic reticulum membrane] <=> 1-phosphatidyl-1D-myo-inositol (1-16:1, 2-18:1) [vacuolar membrane] | several | - | - | -
1-phosphatidyl-1D-myo-inositol (1-16:1, 2-18:1) transport, ER membrane-cell envelope | 1-phosphatidyl-1D-myo-inositol (1-16:1, 2-18:1) [endoplasmic reticulum membrane] <=> 1-phosphatidyl-1D-myo-inositol (1-16:1, 2-18:1) [cell envelope] | several | - | - | -
1-phosphatidyl-1D-myo-inositol (1-16:1, 2-18:1) transport, ER membrane-nucleus | 1-phosphatidyl-1D-myo-inositol (1-16:1, 2-18:1) [endoplasmic reticulum membrane] <=> 1-phosphatidyl-1D-myo-inositol (1-16:1, 2-18:1) [nucleus] | several | - | - | -
1-phosphatidyl-1D-myo-inositol (1-18:1, 2-18:1) transport, cytoplasm-ER membrane | 1-phosphatidyl-1D-myo-inositol (1-18:1, 2-18:1) [cytoplasm] <=> 1-phosphatidyl-1D-myo-inositol (1-18:1, 2-18:1) [endoplasmic reticulum membrane] | several | - | - | -
1-phosphatidyl-1D-myo-inositol (1-18:1, 2-18:1) transport, ER membrane-Golgi membrane | 1-phosphatidyl-1D-myo-inositol (1-18:1, 2-18:1) [endoplasmic reticulum membrane] <=> 1-phosphatidyl-1D-myo-inositol (1-18:1, 2-18:1) [Golgi membrane] | several | - | - | -
IPC synthase (PI (1-18:1, 2-18:1) ceramide-1 (C24)) | ceramide-1 (C24) [Golgi] + 1-phosphatidyl-1D-myo-inositol (1-18:1, 2-18:1) [Golgi membrane] => inositol-P-ceramide A (C24) [Golgi] + diglyceride (1-18:1, 2-18:1) [Golgi membrane] | several | 2.-.-.- | KEI1 [YDR367W] and AUR1 [YKL004W] | -
IPC synthase (PI (1-18:1, 2-18:1) ceramide-1 (C26)) | ceramide-1 (C26) [Golgi] + 1-phosphatidyl-1D-myo-inositol (1-18:1, 2-18:1) [Golgi membrane] => inositol-P-ceramide A (C26) [Golgi] + diglyceride (1-18:1, 2-18:1) [Golgi membrane] | several | 2.-.-.- | KEI1 [YDR367W] and AUR1 [YKL004W] | -
IPC synthase (PI (1-18:1, 2-18:1) ceramide-2 (C24)) | ceramide-2 (C24) [Golgi] + 1-phosphatidyl-1D-myo-inositol (1-18:1, 2-18:1) [Golgi membrane] => inositol-P-ceramide B (C24) [Golgi] + diglyceride (1-18:1, 2-18:1) [Golgi membrane] | several | 2.-.-.- | KEI1 [YDR367W] and AUR1 [YKL004W] | -
IPC synthase (PI (1-18:1, 2-18:1) ceramide-2 (C26)) | ceramide-2 (C26) [Golgi] + 1-phosphatidyl-1D-myo-inositol (1-18:1, 2-18:1) [Golgi membrane] => inositol-P-ceramide B (C26) [Golgi] + diglyceride (1-18:1, 2-18:1) [Golgi membrane] | several | 2.-.-.- | KEI1 [YDR367W] and AUR1 [YKL004W] | -
IPC synthase (PI (1-18:1, 2-18:1) ceramide-4 (C24)) | ceramide-4 (C24) [Golgi] + 1-phosphatidyl-1D-myo-inositol (1-18:1, 2-18:1) [Golgi membrane] => inositol-P-ceramide D (C24) [Golgi] + diglyceride (1-18:1, 2-18:1) [Golgi membrane] | several | 2.-.-.- | KEI1 [YDR367W] and AUR1 [YKL004W] | -
IPC synthase (PI (1-18:1, 2-18:1) ceramide-4 (C26)) | ceramide-4 (C26) [Golgi] + 1-phosphatidyl-1D-myo-inositol (1-18:1, 2-18:1) [Golgi membrane] => inositol-P-ceramide D (C26) [Golgi] + diglyceride (1-18:1, 2-18:1) [Golgi membrane] | several | 2.-.-.- | KEI1 [YDR367W] and AUR1 [YKL004W] | -
1-phosphatidyl-1D-myo-inositol (1-18:1, 2-18:1) transport, ER membrane-vacuolar membrane | 1-phosphatidyl-1D-myo-inositol (1-18:1, 2-18:1) [endoplasmic reticulum membrane] <=> 1-phosphatidyl-1D-myo-inositol (1-18:1, 2-18:1) [vacuolar membrane] | several | - | - | -
1-phosphatidyl-1D-myo-inositol (1-18:1, 2-18:1) transport, ER membrane-cell envelope | 1-phosphatidyl-1D-myo-inositol (1-18:1, 2-18:1) [endoplasmic reticulum membrane] <=> 1-phosphatidyl-1D-myo-inositol (1-18:1, 2-18:1) [cell envelope] | several | - | - | -
1-phosphatidyl-1D-myo-inositol (1-18:1, 2-18:1) transport, ER membrane-nucleus | 1-phosphatidyl-1D-myo-inositol (1-18:1, 2-18:1) [endoplasmic reticulum membrane] <=> 1-phosphatidyl-1D-myo-inositol (1-18:1, 2-18:1) [nucleus] | several | - | - | -
lauroyl-CoA transport, cytoplasm-lipid particle | lauroyl-CoA [cytoplasm] <=> lauroyl-CoA [lipid particle] | several | - | - | -
myristoyl-CoA transport, cytoplasm-lipid particle | myristoyl-CoA [cytoplasm] <=> myristoyl-CoA [lipid particle] | several | - | - | -
palmitoyl-CoA transport, cytoplasm-lipid particle | palmitoyl-CoA [cytoplasm] <=> palmitoyl-CoA [lipid particle] | several | - | - | -
palmitoleoyl-CoA transport, cytoplasm-lipid particle | palmitoleoyl-CoA(4-) [cytoplasm] <=> palmitoleoyl-CoA(4-) [lipid particle] | several | - | - | -
stearoyl-CoA transport, cytoplasm-lipid particle | stearoyl-CoA [cytoplasm] <=> stearoyl-CoA [lipid particle] | several | - | - | -
oleoyl-CoA transport, cytoplasm-lipid particle | oleoyl-CoA [cytoplasm] <=> oleoyl-CoA [lipid particle] | several | - | - | -
glycerol 3-phosphate transport, cytoplasm-lipid particle | glycerol 3-phosphate [cytoplasm] <=> glycerol 3-phosphate [lipid particle] | several | - | - | -
NADPH transport, cytoplasm-lipid particle | NADPH [cytoplasm] <=> NADPH [lipid particle] | several | - | - | -
ATP transport, cytoplasm-lipid particle | ATP [cytoplasm] <=> ATP [lipid particle] | several | - | - | -
AMP transport, cytoplasm-lipid particle | AMP [cytoplasm] <=> AMP [lipid particle] | several | - | - | -
diphosphate transport, cytoplasm-lipid particle | diphosphate [cytoplasm] <=> diphosphate [lipid particle] | several | - | - | -
H2O transport, cytoplasm-lipid particle | H2O [cytoplasm] <=> H2O [lipid particle] | several | - | - | -
ATP transport, cytoplasm-cell envelope | ATP [cytoplasm] <=> ATP [cell envelope] | several | - | - | -
ADP transport, cytoplasm-cell envelope | ADP [cytoplasm] <=> ADP [cell envelope] | several | - | - | -
H+ transport, cytoplasm-cell envelope | H+ [cytoplasm] <=> H+ [cell envelope] | several | - | - | -
H2O transport, cytoplasm-cell envelope | H2O [cytoplasm] <=> H2O [cell envelope] | several | - | AQY2 [YLL052C] or YLL053C or AQY1 [YPR192W] | -
phosphate transport, cytoplasm-cell envelope | phosphate [cytoplasm] <=> phosphate [cell envelope] | several | - | PHO87 [YCR037C] or PHO84 [YML123C] | -
icosanoyl-CoA transport, cell envelope-cytoplasm | icosanoyl-CoA [cell envelope] <=> icosanoyl-CoA [cytoplasm] | several | - | - | -
icosanoyl-CoA transport, cytoplasm-ER membrane | icosanoyl-CoA [cytoplasm] <=> icosanoyl-CoA [endoplasmic reticulum membrane] | several | - | - | -
tetracosanoyl-CoA transport, cell envelope-cytoplasm | tetracosanoyl-CoA [cell envelope] <=> tetracosanoyl-CoA [cytoplasm] | several | - | - | -
tetracosanoyl-CoA transport | tetracosanoyl-CoA [cytoplasm] <=> tetracosanoyl-CoA [endoplasmic reticulum] | several | - | - | -
tetracosanoyl-CoA transport, cytoplasm-ER membrane | tetracosanoyl-CoA [cytoplasm] <=> tetracosanoyl-CoA [endoplasmic reticulum membrane] | several | - | - | -
fatty-acid--CoA ligase (lignoceric acid), ER membrane | CoA + ATP + lignoceric acid <=> tetracosanoyl-CoA + AMP + diphosphate | endoplasmic reticulum membrane | - | FAT1 [YBR041W] | -
tetracosanoyl-CoA transport, lipid particle-cytoplasm | tetracosanoyl-CoA [lipid particle] <=> tetracosanoyl-CoA [cytoplasm] | several | - | - | -
hexacosanoyl-CoA transport, cell envelope-cytoplasm | hexacosanoyl-CoA [cell envelope] <=> hexacosanoyl-CoA [cytoplasm] | several | - | - | -
hexacosanoyl-CoA transport | hexacosanoyl-CoA [cytoplasm] <=> hexacosanoyl-CoA [endoplasmic reticulum] | several | - | - | -
hexacosanoyl-CoA transport, cytoplasm-ER membrane | hexacosanoyl-CoA [cytoplasm] <=> hexacosanoyl-CoA [endoplasmic reticulum membrane] | several | - | - | -
fatty-acid--CoA ligase (cerotic acid), ER membrane | CoA + ATP + cerotic acid <=> hexacosanoyl-CoA + AMP + diphosphate | endoplasmic reticulum membrane | - | FAT1 [YBR041W] | -
hexacosanoyl-CoA transport, lipid particle-cytoplasm | hexacosanoyl-CoA [lipid particle] <=> hexacosanoyl-CoA [cytoplasm] | several | - | - | -
1-phosphatidyl-1D-myo-inositol 4,5-bisphosphate (1-16:0, 2-16:1) transport, cell envelope-cytoplasm | 1-phosphatidyl-1D-myo-inositol 4,5-bisphosphate (1-16:0, 2-16:1) [cell envelope] <=> 1-phosphatidyl-1D-myo-inositol 4,5-bisphosphate (1-16:0, 2-16:1) [cytoplasm] | several | - | - | -
1-phosphatidyl-1D-myo-inositol 4,5-bisphosphate (1-16:0, 2-16:1) transport, nucleus-cytoplasm | 1-phosphatidyl-1D-myo-inositol 4,5-bisphosphate (1-16:0, 2-16:1) [nucleus] <=> 1-phosphatidyl-1D-myo-inositol 4,5-bisphosphate (1-16:0, 2-16:1) [cytoplasm] | several | - | - | -
1-phosphatidyl-1D-myo-inositol 4,5-bisphosphate (1-16:1, 2-16:1) transport, cell envelope-cytoplasm | 1-phosphatidyl-1D-myo-inositol 4,5-bisphosphate (1-16:1, 2-16:1) [cell envelope] <=> 1-phosphatidyl-1D-myo-inositol 4,5-bisphosphate (1-16:1, 2-16:1) [cytoplasm] | several | - | - | -
1-phosphatidyl-1D-myo-inositol 4,5-bisphosphate (1-16:1, 2-16:1) transport, nucleus-cytoplasm | 1-phosphatidyl-1D-myo-inositol 4,5-bisphosphate (1-16:1, 2-16:1) [nucleus] <=> 1-phosphatidyl-1D-myo-inositol 4,5-bisphosphate (1-16:1, 2-16:1) [cytoplasm] | several | - | - | -
1-phosphatidyl-1D-myo-inositol 4,5-bisphosphate (1-18:0, 2-16:1) transport, cell envelope-cytoplasm | 1-phosphatidyl-1D-myo-inositol 4,5-bisphosphate (1-18:0, 2-16:1) [cell envelope] <=> 1-phosphatidyl-1D-myo-inositol 4,5-bisphosphate (1-18:0, 2-16:1) [cytoplasm] | several | - | - | -
1-phosphatidyl-1D-myo-inositol 4,5-bisphosphate (1-18:0, 2-16:1) transport, nucleus-cytoplasm | 1-phosphatidyl-1D-myo-inositol 4,5-bisphosphate (1-18:0, 2-16:1) [nucleus] <=> 1-phosphatidyl-1D-myo-inositol 4,5-bisphosphate (1-18:0, 2-16:1) [cytoplasm] | several | - | - | -
1-phosphatidyl-1D-myo-inositol 4,5-bisphosphate (1-18:1, 2-16:1) transport, cell envelope-cytoplasm | 1-phosphatidyl-1D-myo-inositol 4,5-bisphosphate (1-18:1, 2-16:1) [cell envelope] <=> 1-phosphatidyl-1D-myo-inositol 4,5-bisphosphate (1-18:1, 2-16:1) [cytoplasm] | several | - | - | -
1-phosphatidyl-1D-myo-inositol 4,5-bisphosphate (1-18:1, 2-16:1) transport, nucleus-cytoplasm | 1-phosphatidyl-1D-myo-inositol 4,5-bisphosphate (1-18:1, 2-16:1) [nucleus] <=> 1-phosphatidyl-1D-myo-inositol 4,5-bisphosphate (1-18:1, 2-16:1) [cytoplasm] | several | - | - | -